Organism: Rattus norvegicus (translated from human by orthology)
Evidence: text mining, prediction, high-throughput screens or automatic expansion of pathway diagrams; not curated as such by hand

Text-mined or predicted regulation:
1. Nfyb induces transcription of [this gene product] [GEREDB; PMID 20424664]
2. Sp1 (Transcription factor Sp1) induces transcription of [this gene product] [GEREDB; PMID 20424664]
3. Transcription factors without a cited paper, each regulates transcription of [this gene product]: A0A8I5ZMQ8 [ENCODE-distal, PAZAR, DoRothEA confidence D]; A6JL60, A6K2T4, Ep300 [ENCODE-distal]; Egr1, Esr1, Gata3, Hnf4a, Zfp263 [PAZAR, DoRothEA confidence D]

Target: Col5a3
Identifier: F7EVZ0